Chaetoceros_gracilis_photo (zimmermann-kogadeeva-group/Practical_Metabolic_modelling): Photosynthesis
Organism: Chaetoceros neogracilis
6 reactions and 10 genes.
The model file names no subsystems; reactions are grouped by the subsystem or pathway that their identifiers have in BiGG, VMH, KEGG or MetaCyc, so a group may be only a fragment of its pathway.

reaction | equation | compartment | EC | gene rule | PMID
Photosystem II | 2 H2O [cytosol] + 4 Photon [cytosol] + 2 Plastoquinone [thylakoid lumen] + 4 H+ [cytosol] -> Oxygen [cytosol] + 2 Plastoquinol [thylakoid lumen] + 4 H+ [thylakoid lumen] | several | - | g11300_t1 and g11685_t1 and g20081_t1 and g2251_t1 and g2856_t1 | -
cytochrome b6/f complex | 1.95 H+ [cytosol] + 0.0125 Oxygen [cytosol] + 1.95 pccu2p [cytosol] + Plastoquinol [thylakoid lumen] -> 0.025 H2O [cytosol] + 3.9 H+ [thylakoid lumen] + 1.95 pccu1p [cytosol] + Plastoquinone [thylakoid lumen] | several | - | - | -
Photosystem I | 2 Ferredoxin (oxidized) [2Fe-2S] [chloroplast] + 2 pccu1p [cytosol] + 2 Photon [cytosol] -> 2 Ferredoxin (reduced) [2Fe-2S] [chloroplast] + 2 pccu2p [cytosol] | several | - | - | -
Ferredoxin/NADP+ reductase | 2 Ferredoxin (reduced) [2Fe-2S] [chloroplast] + 1.025 H+ [cytosol] + 0.975 NADP+ [cytosol] + 0.025 Oxygen [cytosol] -> 2 Ferredoxin (oxidized) [2Fe-2S] [chloroplast] + 0.025 Hydrogen peroxide [cytosol] + 0.975 NADPH [cytosol] | several | 1.18.1.2 | g10323_t1 or g20239_t1 or g2469_t1 | -
Ferredoxin:NADPH oxidoreductase | 2 Ferredoxin (oxidized) [2Fe-2S] [chloroplast] + NADPH [cytosol] -> 2 Ferredoxin (reduced) [2Fe-2S] [chloroplast] + H+ [cytosol] + NADP+ [cytosol] | several | - | g10323_t1 or g20239_t1 or g2469_t1 | -
Cyclic electron flow | 2 Ferredoxin (reduced) [2Fe-2S] [chloroplast] + 2 H+ [cytosol] + Plastoquinone [thylakoid lumen] -> 2 Ferredoxin (oxidized) [2Fe-2S] [chloroplast] + Plastoquinol [thylakoid lumen] | several | - | g3378_t1 and g5061_t1 | -